# Carbon fixation pathways in prokaryotes - Acinetobacter vivianii
KEGG pathway aviv00720
Organism: Acinetobacter vivianii (Prokaryotes > Bacteria > other Gammaproteobacteria > Acinetobacter)
The steps and any description are KEGG's general ones. This genome's genes are matched to them by orthology.
Class: Metabolism > Energy metabolism

Phosphate acetyltransferase-acetate kinase pathway, acetyl-CoA => acetate (module M00579, complete in this genome)
1) Acetyl-CoA <=> Acetyl phosphate. Acetyl-CoA + Orthophosphate <=> CoA + Acetyl phosphate (R00230, EC 2.3.1.8). Catalysed by phosphate acetyltransferase: pta (LF296_02490).
2) Acetyl phosphate <=> Acetate. ATP + Acetate <=> ADP + Acetyl phosphate (R00315, EC 2.7.2.1). Catalysed by acetate kinase: LF296_02495.

Reductive citrate cycle (Arnon-Buchanan cycle) (module M00173, partly present)
1) Acetyl-CoA => Pyruvate. Reaction R01196 or R10866. No gene is listed for this step.
2) Pyruvate => Phosphoenolpyruvate. ATP + Pyruvate + H2O <=> AMP + Phosphoenolpyruvate + Orthophosphate (R00199, EC 2.7.9.2). Catalysed by pyruvate, water dikinase: ppsA (LF296_06535).
3) Phosphoenolpyruvate => Oxaloacetate. Orthophosphate + Oxaloacetate <=> H2O + Phosphoenolpyruvate + CO2 (R00345, EC 4.1.1.31). Catalysed by phosphoenolpyruvate carboxylase: ppc (LF296_00180).
Alternative to steps 2-3: Pyruvate => Oxaloacetate. ATP + Pyruvate + HCO3- <=> ADP + Orthophosphate + Oxaloacetate (R00344, EC 6.4.1.1). Catalysed by pyruvate carboxylase: LF296_08805.
4) Oxaloacetate => (S)-Malate. (S)-Malate + NAD+ <=> Oxaloacetate + NADH + H+ (R00342, EC 1.1.1.37). Catalysed by malate dehydrogenase: LF296_15995.
5) (S)-Malate <=> Fumarate. (S)-Malate <=> Fumarate + H2O (R01082, EC 4.2.1.2). Catalysed by fumarate hydratase, class I: LF296_02470; fumarate hydratase, class II: fumC (LF296_08070).
6) Fumarate <=> Succinate. Quinone + Succinate <=> Hydroquinone + Fumarate (R02164, EC 1.3.5.1). Catalysed by succinate dehydrogenase flavoprotein subunit: sdhA (LF296_14385); succinate dehydrogenase iron-sulfur subunit: LF296_14380; succinate dehydrogenase cytochrome b subunit: sdhC (LF296_14395); succinate dehydrogenase membrane anchor subunit: sdhD (LF296_14390).
7) Succinate => Succinyl-CoA. ATP + Succinate + CoA <=> ADP + Orthophosphate + Succinyl-CoA (R00405, EC 6.2.1.5). Catalysed by succinyl-CoA synthetase alpha subunit: sucD (LF296_14350); succinyl-CoA synthetase beta subunit: sucC (LF296_14355).
8) Succinyl-CoA => 2-Oxoglutarate. Reaction R01197. No gene is listed for this step.
9) 2-Oxoglutarate => Isocitrate. Isocitrate + NADP+ <=> 2-Oxoglutarate + CO2 + NADPH + H+ (R00267, EC 1.1.1.42). Catalysed by isocitrate dehydrogenase: icd (LF296_13720), LF296_13735.
10) Isocitrate => cis-Aconitate. Isocitrate <=> cis-Aconitate + H2O (R01900, EC 4.2.1.3). Catalysed by aconitate hydratase: acnA (LF296_02975); aconitate hydratase 2 / 2-methylisocitrate dehydratase: LF296_10130.
11) cis-Aconitate => Citrate. Citrate <=> cis-Aconitate + H2O (R01325, EC 4.2.1.3). Catalysed by aconitate hydratase: acnA; aconitate hydratase 2 / 2-methylisocitrate dehydratase: LF296_10130.
12) Citrate => (3S)-Citryl-CoA. Reaction R01322. No gene is listed for this step.
13) (3S)-Citryl-CoA => Oxaloacetate + Acetyl-CoA. Reaction R00354. No gene is listed for this step.

Further reactions
Acetyl-CoA => Malonyl-CoA. ATP + Acetyl-CoA + HCO3- <=> ADP + Orthophosphate + Malonyl-CoA (R00742, EC 6.4.1.2). Catalysed by acetyl-CoA carboxylase, biotin carboxylase subunit: accC (LF296_07895); acetyl-CoA carboxylase carboxyl transferase subunit alpha: LF296_03490; acetyl-CoA carboxylase carboxyl transferase subunit beta: accD (LF296_15330); acetyl-CoA carboxylase biotin carboxyl carrier protein: accB (LF296_07900).
Acetoacetyl-CoA => Acetyl-CoA. 2 Acetyl-CoA <=> CoA + Acetoacetyl-CoA (R00238, EC 2.3.1.9). Catalysed by acetyl-CoA C-acetyltransferase: LF296_06945, LF296_15185, LF296_15240.
10-Formyltetrahydrofolate => 5,10-Methenyltetrahydrofolate. 5,10-Methenyltetrahydrofolate + H2O <=> 10-Formyltetrahydrofolate + H+ (R01655, EC 3.5.4.9). Catalysed by methylenetetrahydrofolate dehydrogenase (NADP+) / methenyltetrahydrofolate cyclohydrolase: folD (LF296_14025).
5,10-Methenyltetrahydrofolate => 5,10-Methylenetetrahydrofolate. 5,10-Methylenetetrahydrofolate + NADP+ <=> 5,10-Methenyltetrahydrofolate + NADPH (R01220, EC 1.5.1.5). Catalysed by methylenetetrahydrofolate dehydrogenase (NADP+) / methenyltetrahydrofolate cyclohydrolase: folD.
5,10-Methylenetetrahydrofolate => 5-Methyltetrahydrofolate. 5-Methyltetrahydrofolate + NAD+ <=> 5,10-Methylenetetrahydrofolate + NADH + H+ (R07168, EC 1.5.1.54). Catalysed by methylenetetrahydrofolate reductase (NADH): LF296_02940, metF (LF296_06285).
Acetate => Acetyl-CoA. ATP + Acetate + CoA <=> AMP + Diphosphate + Acetyl-CoA (R00235, EC 6.2.1.1). Catalysed by acetyl-CoA synthetase: acs (LF296_00885), LF296_17840.

Modules complete in this genome
Phosphate acetyltransferase-acetate kinase pathway, acetyl-CoA => acetate (M00579)
